# Histidine metabolism - Bifidobacterium adolescentis ATCC 15703
KEGG pathway bad00340
Organism: Bifidobacterium adolescentis ATCC 15703 (Prokaryotes > Bacteria > Actinomycetota > Bifidobacterium)
Projected from a reference pathway through KEGG orthologs, so not all of it need apply to this organism.
Class: Metabolism > Amino acid metabolism

## Histidine biosynthesis, PRPP => histidine (module M00026, partly present)
1) 5-Phospho-alpha-D-ribose 1-diphosphate <=> 1-(5-Phospho-D-ribosyl)-ATP. 1-(5-Phospho-D-ribosyl)-ATP + Diphosphate <=> ATP + 5-Phospho-alpha-D-ribose 1-diphosphate (R01071, EC 2.4.2.17). Catalysed by ATP phosphoribosyltransferase: hisG (BAD_0795).
2) 1-(5-Phospho-D-ribosyl)-ATP => Phosphoribosyl-AMP. 1-(5-Phospho-D-ribosyl)-ATP + H2O <=> Phosphoribosyl-AMP + Diphosphate (R04035, EC 3.6.1.31). Catalysed by phosphoribosyl-ATP pyrophosphohydrolase: hisE (BAD_0794).
3) Phosphoribosyl-AMP => 5-(5-Phospho-D-ribosylaminoformimino)-1-(5-phosphoribosyl)-imidazole-4-carboxamide. Phosphoribosyl-AMP + H2O <=> 5-(5-Phospho-D-ribosylaminoformimino)-1-(5-phosphoribosyl)-imidazole-4-carboxamide (R04037, EC 3.5.4.19). Catalysed by phosphoribosyl-AMP cyclohydrolase: hisI (BAD_0788).
4) 5-(5-Phospho-D-ribosylaminoformimino)-1-(5-phosphoribosyl)-imidazole-4-carboxamide <=> N-(5'-Phospho-D-1'-ribulosylformimino)-5-amino-1-(5''-phospho-D-ribosyl)-4-imidazolecarboxamide (R04640, EC 5.3.1.16). Catalysed by phosphoribosyl isomerase A: hisA (BAD_1124).
5) N-(5'-Phospho-D-1'-ribulosylformimino)-5-amino-1-(5''-phospho-D-ribosyl)-4-imidazolecarboxamide => D-erythro-1-(Imidazol-4-yl)glycerol 3-phosphate. N-(5'-Phospho-D-1'-ribulosylformimino)-5-amino-1-(5''-phospho-D-ribosyl)-4-imidazolecarboxamide + L-Glutamine <=> D-erythro-1-(Imidazol-4-yl)glycerol 3-phosphate + 1-(5'-Phosphoribosyl)-5-amino-4-imidazolecarboxamide + L-Glutamate (R04558, EC 4.3.2.10). Catalysed by imidazole glycerol-phosphate synthase subunit HisF: hisF (BAD_0787); imidazole glycerol-phosphate synthase subunit HisH: hisH (BAD_1125).
6) D-erythro-1-(Imidazol-4-yl)glycerol 3-phosphate => 3-(Imidazol-4-yl)-2-oxopropyl phosphate. D-erythro-1-(Imidazol-4-yl)glycerol 3-phosphate <=> 3-(Imidazol-4-yl)-2-oxopropyl phosphate + H2O (R03457, EC 4.2.1.19). Catalysed by imidazoleglycerol-phosphate dehydratase: hisB (BAD_1127).
7) 3-(Imidazol-4-yl)-2-oxopropyl phosphate <=> L-Histidinol phosphate. L-Histidinol phosphate + 2-Oxoglutarate <=> 3-(Imidazol-4-yl)-2-oxopropyl phosphate + L-Glutamate (R03243, EC 2.6.1.9). Catalysed by histidinol-phosphate aminotransferase: hisC (BAD_1128).
8) L-Histidinol phosphate => L-Histidinol. Reaction R03013. No gene is listed for this step.
9) L-Histidinol => L-Histidinal. L-Histidinol + NAD+ <=> L-Histidinal + NADH + H+ (R03012, EC 1.1.1.23). Catalysed by histidinol dehydrogenase: hisD (BAD_1129).
10) L-Histidinal => L-Histidine. L-Histidinal + H2O + NAD+ <=> L-Histidine + NADH + H+ (R01163, EC 1.1.1.23). Catalysed by histidinol dehydrogenase: hisD.
